Pathway: Nicotinate and nicotinamide metabolism - Occallatibacter bavaricus
KEGG pathway obv00760
Organism: Occallatibacter bavaricus (Prokaryotes > Bacteria > Acidobacteriota > Occallatibacter)
Derived from the reference map by orthology, which does not show that the pathway is active here.
Only part of this genome's gene assignments is listed here.
Class: Metabolism > Metabolism of cofactors and vitamins

[Reactions]
- Deamino-NAD+ => NAD+. ATP + Deamino-NAD+ + L-Glutamine + H2O <=> AMP + Diphosphate + NAD+ + L-Glutamate (R00257, EC 6.3.5.1). Catalysed by NAD+ synthase (glutamine-hydrolysing): P8935_17710.
- Deamino-NAD+ => Nicotinate D-ribonucleotide. Deamino-NAD+ + H2O <=> AMP + Nicotinate D-ribonucleotide (R03004, EC 3.6.1.9). Catalysed by nucleoside triphosphate diphosphatase: mazG (P8935_17075).
- NAD+ => Nicotinamide D-ribonucleotide. NAD+ + H2O <=> AMP + Nicotinamide D-ribonucleotide (R00103, EC 3.6.1.9). Catalysed by nucleoside triphosphate diphosphatase: mazG.
